Pathway: Morphine addiction - Hyaena hyaena (striped hyena)
KEGG pathway hhv05032
Organism: Hyaena hyaena (striped hyena) (Eukaryotes > Animals > Mammals > Carnivora)
The steps and any description are KEGG's general ones. This genome's genes are matched to them by orthology.
Class: Human Diseases > Substance dependence

Interactions and regulation (reference wiring, genes placed by orthology)
  Key: -> activation, -| inhibition, => induced expression, =| repressed expression, --- binding, -+- dissociation, ..> indirect effect, -/- lost interaction, ... state change.
  4-Aminobutanoate -> GABRA4 group (GABRA4, GABRA2, GABRA5, GABRA1, GABRA6, GABRA3, GABRB3, GABRB1, GABRG1, GABRG3, GABRG2, GABRD, GABRE, GABRQ, GABRP, GABRR3, GABRR2, GABRR1, 120221788 [GABRB]); GABBR1/GABBR2
  GABBR1/GABBR2 -> GNAI2 group (GNAI2, GNAI3, GNAI1, GNAO1, GNB1, GNB2, GNB3, GNB4, GNB5, GNG2, GNG3, GNG4, GNG5, GNG7, GNG10, GNG11, GNG12, GNG14, GNG13, GNGT1, GNGT2, 120244574 [GNG5])
  GNAI2 group -> KCNJ6
  Morphine sulfate (USP)/Morphine hydrochloride hydrate (JP19)/Morphine (BAN) -> OPRM1
  OPRM1 -> GNAI2 group
  GNAI2 group -> KCNJ3 group (KCNJ3, KCNJ6, KCNJ9, KCNJ5)
  GNAI2 group -| ADCY1 group (ADCY1, ADCY2, ADCY3, ADCY4, ADCY5, ADCY6, ADCY7, ADCY8, ADCY9); CACNA1A/CACNA1B
  ADCY1 group -> 3',5'-Cyclic AMP
  3',5'-Cyclic AMP -> PRKACB/PRKACA
  GRK3 group (GRK3, GRK2, GRK4, GRK5, GRK6) -> OPRM1 (phosphorylation)
  OPRM1 -> GNAS/120234860 [GNAS]
  GNAI2 group -> ADCY1 group
  PRKACB/PRKACA -> GNAI2 group (phosphorylation)
  GNAS/120234860 [GNAS] -> ADCY1 group
  Dopamine -> DRD1
  DRD1 -> GNAS/120234860 [GNAS]
  ARRB2/ARRB1 --- OPRM1
  PRKCA/PRKCB/PRKCG -> ADCY1 group
  PRKCA/PRKCB/PRKCG -> GNAI2 group (phosphorylation)
  Adenosine -> ADORA1

Genes
  GRK3 (120227230): beta-adrenergic receptor kinase 2 [K00910; EC 2.7.11.15]
  GRK2 (120233906): beta-adrenergic receptor kinase 1 isoform X1 [K00910; EC 2.7.11.15]
  PRKCA (120234190): protein kinase C alpha type [K02677; EC 2.7.11.13]
  DRD1 (120236750): D(1A) dopamine receptor [K04144]
  OPRM1 (120233030): mu-type opioid receptor [K04215]
  ADORA1 (120228840): adenosine receptor A1 [K04265]
  CACNA1A (120245276): voltage-dependent P/Q-type calcium channel subunit alpha-1A isoform X1 [K04344]
  PRKACB (120241649): cAMP-dependent protein kinase catalytic subunit beta isoform X1 [K04345; EC 2.7.11.11]
  PRKACA (120245321): cAMP-dependent protein kinase catalytic subunit alpha isoform X1 [K04345; EC 2.7.11.11]
  GNG12 (120220331): guanine nucleotide-binding protein G(I)/G(S)/G(O) subunit gamma-12 [K04347]
  GNG14 (120245305): putative guanine nucleotide-binding protein G(I)/G(S)/G(O) subunit gamma-14 [K04347]
  ARRB2 (120226697): beta-arrestin-2 [K04439]
  ARRB1 (120229571): beta-arrestin-1 isoform X1 [K04439]
  GNAO1 (120232146): guanine nucleotide-binding protein G(o) subunit alpha isoform X1 [K04534]
  GNB1 (120242569): guanine nucleotide-binding protein G(I)/G(S)/G(T) subunit beta-1 [K04536]
  GNB2 (120223690): guanine nucleotide-binding protein G(I)/G(S)/G(T) subunit beta-2 isoform X1 [K04537]
  GNB4 (120246690): guanine nucleotide-binding protein subunit beta-4 [K04538]
  GNB5 (120235024): guanine nucleotide-binding protein subunit beta-5 isoform X1 [K04539]
  GNG3 (120249175): guanine nucleotide-binding protein G(I)/G(S)/G(O) subunit gamma-3 [K04540]
  GNG4 (120241831): guanine nucleotide-binding protein G(I)/G(S)/G(O) subunit gamma-4 [K04541]
  GNG5 (120241642): guanine nucleotide-binding protein G(I)/G(S)/G(O) subunit gamma-5 [K04542]
  120244574: guanine nucleotide-binding protein G(I)/G(S)/G(O) subunit gamma-5-like [K04542]
  GNG7 (120242329): guanine nucleotide-binding protein G(I)/G(S)/G(O) subunit gamma-7 [K04543]
  GNG10 (120237008): guanine nucleotide-binding protein G(I)/G(S)/G(O) subunit gamma-10 [K04545]
  GNG11 (120234397): guanine nucleotide-binding protein G(I)/G(S)/G(O) subunit gamma-11 [K04546]
  GNG13 (120241598): guanine nucleotide-binding protein G(I)/G(S)/G(O) subunit gamma-13 [K04547]
  GNGT1 (120234413): guanine nucleotide-binding protein G(T) subunit gamma-T1 isoform X1 [K04548]
  GNGT2 (120229112): guanine nucleotide-binding protein G(I)/G(S)/G(O) subunit gamma-T2 [K04549]
  GABBR1 (120226573): gamma-aminobutyric acid type B receptor subunit 1 isoform X1 [K04615]
  GABBR2 (120233517): gamma-aminobutyric acid type B receptor subunit 2 [K04615]
  GNAI2 (120229291): guanine nucleotide-binding protein G(i) subunit alpha-2 [K04630]
  GNAI3 (120244506): guanine nucleotide-binding protein G(i) subunit alpha [K04630]
  GNAI1 (120245414): guanine nucleotide-binding protein G(i) subunit alpha-1 [K04630]
  GNAS (120234858): guanine nucleotide-binding protein G(s) subunit alpha isoforms XLas isoform X1 [K04632]
  120234860: neuroendocrine secretory protein 55 [K04632]
  CACNA1B (120222772): voltage-dependent N-type calcium channel subunit alpha-1B [K04849]
  KCNJ3 (120223709): G protein-activated inward rectifier potassium channel 1 [K04997]
  KCNJ5 (120237106): G protein-activated inward rectifier potassium channel 4 [K04999]
  KCNJ6 (120230240): G protein-activated inward rectifier potassium channel 2 [K05000]
  KCNJ9 (120241356): G protein-activated inward rectifier potassium channel 3 [K05002]
  GABRA4 (120220953): gamma-aminobutyric acid receptor subunit alpha-4 [K05175]
  GABRA2 (120220955): gamma-aminobutyric acid receptor subunit alpha-2 isoform X1 [K05175]
  GABRA5 (120220993): gamma-aminobutyric acid receptor subunit alpha-5 [K05175]
  GABRA1 (120221784): gamma-aminobutyric acid receptor subunit alpha-1 [K05175]
  GABRA6 (120221787): gamma-aminobutyric acid receptor subunit alpha-6 [K05175]
  GABRA3 (120222748): gamma-aminobutyric acid receptor subunit alpha-3 [K05175]
  120221788: gamma-aminobutyric acid receptor subunit beta-2 isoform X1 [K05181]
  GABRB3 (120226150): gamma-aminobutyric acid receptor subunit beta-3 [K05181]
  GABRB1 (120237697): gamma-aminobutyric acid receptor subunit beta-1 [K05181]
  GABRD (120242506): gamma-aminobutyric acid receptor subunit delta isoform X1 [K05184]
  GABRE (120243652): gamma-aminobutyric acid receptor subunit epsilon [K05185]
  GABRG1 (120220954): gamma-aminobutyric acid receptor subunit gamma-1 [K05186]
  GABRG3 (120220987): gamma-aminobutyric acid receptor subunit gamma-3 isoform X1 [K05186]
  GABRG2 (120221786): gamma-aminobutyric acid receptor subunit gamma-2 [K05186]
  GABRP (120234074): gamma-aminobutyric acid receptor subunit pi isoform X1 [K05189]
  GABRR3 (120223759): gamma-aminobutyric acid receptor subunit rho-3 isoform X1 [K05190]
  GABRR2 (120231882): gamma-aminobutyric acid receptor subunit rho-2 [K05190]
  GABRR1 (120231888): gamma-aminobutyric acid receptor subunit rho-1 isoform X1 [K05190]
  GABRQ (120222742): gamma-aminobutyric acid receptor subunit theta [K05192]
  GNB3 (120220432): guanine nucleotide-binding protein G(I)/G(S)/G(T) subunit beta-3 [K07825]
  GNG2 (120247989): guanine nucleotide-binding protein G(I)/G(S)/G(O) subunit gamma-2 [K07826]
  ADCY1 (120238897): adenylate cyclase type 1 [K08041; EC 4.6.1.1]
  ADCY2 (120225093): adenylate cyclase type 2 [K08042; EC 4.6.1.1]
  ADCY3 (120235801): LOW QUALITY PROTEIN: adenylate cyclase type 3 [K08043; EC 4.6.1.1]
  ADCY4 (120247005): adenylate cyclase type 4 [K08044; EC 4.6.1.1]
  ADCY5 (120237362): adenylate cyclase type 5 isoform X1 [K08045; EC 4.6.1.1]
  ADCY6 (120223032): adenylate cyclase type 6 isoform X1 [K08046; EC 4.6.1.1]
  ADCY7 (120238226): adenylate cyclase type 7 isoform X1 [K08047; EC 4.6.1.1]
  ADCY8 (120221853): adenylate cyclase type 8 [K08048; EC 4.6.1.1]
  ADCY9 (120236476): adenylate cyclase type 9 [K08049; EC 4.6.1.1]
  GRK4 (120231805): G protein-coupled receptor kinase 4 isoform X1 [K08291; EC 2.7.11.16]
  GRK5 (120235181): G protein-coupled receptor kinase 5 isoform X1 [K08291; EC 2.7.11.16]
  GRK6 (120236759): G protein-coupled receptor kinase 6 [K08291; EC 2.7.11.16]
  PDE4B (120232610): cAMP-specific phosphodiesterase 4 [K13293; EC 3.1.4.53]
  PDE4C (120239149): cAMP-specific phosphodiesterase 4 [K13293; EC 3.1.4.53]
  PDE4D (120239504): cAMP-specific phosphodiesterase 4 [K13293; EC 3.1.4.53]
  PDE4A (120244446): cAMP-specific phosphodiesterase 4 [K13293; EC 3.1.4.53]
  PDE3B (120244989): cGMP-inhibited 3',5'-cyclic phosphodiesterase B [K13296; EC 3.1.4.17]
  120224241: dual 3',5'-cyclic-AMP and -GMP phosphodiesterase 11 [K13298; EC 3.1.4.17, 3.1.4.35]
  PDE1B (120220032): calcium/calmodulin-dependent 3',5'-cyclic nucleotide phosphodiesterase 1B isoform X1 [K13755; EC 3.1.4.17]
  PDE1A (120236707): calcium/calmodulin-dependent 3',5'-cyclic nucleotide phosphodiesterase 1A isoform X1 [K13755; EC 3.1.4.17]
  PDE1C (120244567): calcium/calmodulin-dependent 3',5'-cyclic nucleotide phosphodiesterase 1C isoform X1 [K13755; EC 3.1.4.17]
  SLC32A1 (120228616): vesicular inhibitory amino acid transporter [K15015]
  PDE2A (120245145): cGMP-dependent 3',5'-cyclic phosphodiesterase [K18283; EC 3.1.4.17]
  PDE7B (120222011): high affinity cAMP-specific 3',5'-cyclic phosphodiesterase 7 [K18436; EC 3.1.4.53]
  PDE7A (120241676): high affinity cAMP-specific 3',5'-cyclic phosphodiesterase 7 [K18436; EC 3.1.4.53]
  PDE8B (120240731): high affinity cAMP-specific and IBMX-insensitive 3',5'-cyclic phosphodiesterase 8 [K18437; EC 3.1.4.53]
  PDE8A (120248532): high affinity cAMP-specific and IBMX-insensitive 3',5'-cyclic phosphodiesterase 8 [K18437; EC 3.1.4.53]
  PDE10A (120240702): cAMP and cAMP-inhibited cGMP 3',5'-cyclic phosphodiesterase 10 [K18438; EC 3.1.4.17, 3.1.4.35]
  PDE3A (120243014): cGMP-inhibited 3',5'-cyclic phosphodiesterase A [K19021; EC 3.1.4.17]
  PRKCB (120233260): protein kinase C beta type isoform X1 [K19662; EC 2.7.11.13]
  PRKCG (120239766): protein kinase C gamma type [K19663; EC 2.7.11.13]
